Cornified envelope formation - Lucilia sericata (common green bottle fly)
KEGG pathway lsq04382
Organism: Lucilia sericata (common green bottle fly) (Eukaryotes > Animals > Insects > Diptera)
Derived from the reference map by orthology, which does not show that the pathway is active here.
Class: Organismal Systems > Development and regeneration

[Genes]
* shot (119614011): microtubule-actin cross-linking factor 1 isoform X1 [K10382]
* LanA (119602066): laminin subunit alpha [K06240]
* Col4a1 (119602510): LOW QUALITY PROTEIN: collagen alpha-1(IV) chain [K06237]
* vkg (119602513): collagen alpha-1(IV) chain [K06237]
* Liprin-gamma (119609626): LOW QUALITY PROTEIN: kazrin [K28344]
* 119610459: annulin isoform X1 [K05619; EC 2.3.2.13]
* 119613982: long-chain fatty acid transport protein 4-like [K08745; EC 6.2.1.-]
* Spt-I (119600113): serine palmitoyltransferase 1 [K00654; EC 2.3.1.50]
* 119605278: serine palmitoyltransferase 2-like [K00654; EC 2.3.1.50]
* 119611965: serine palmitoyltransferase 2-like [K00654; EC 2.3.1.50]
* Kdsr (119610013): 3-ketodihydrosphingosine reductase [K04708; EC 1.1.1.102]
* GlcT (119608141): ceramide glucosyltransferase [K00720; EC 2.4.1.80]
* 119614735: lysosomal acid glucosylceramidase-like [K01201; EC 3.2.1.45]
* 119614738: lysosomal acid glucosylceramidase-like [K01201; EC 3.2.1.45]
* 119614704: non-lysosomal glucosylceramidase [K17108; EC 3.2.1.45]
* mts (119607042): serine/threonine-protein phosphatase PP2A [K04382; EC 3.1.3.16]
* Pp2A-29B (119613764): serine/threonine-protein phosphatase PP2A 65 kDa regulatory subunit isoform X1 [K03456]
* tws (119610938): protein phosphatase PP2A 55 kDa regulatory subunit isoform X1 [K04354]
* 119600835: uncharacterized protein LOC119600835 [K11583]
* 119604993: serine/threonine-protein phosphatase 2A regulatory subunit B'' subunit gamma-like isoform X1 [K11583]
* wrd (119600338): serine/threonine-protein phosphatase 2A 56 kDa regulatory subunit delta isoform isoform X1 [K11584]
* wdb (119602273): serine/threonine-protein phosphatase 2A 56 kDa regulatory subunit epsilon isoform [K11584]
* 119606485: LOW QUALITY PROTEIN: furin-like protease 2 [K01349; EC 3.4.21.75]
* 119606835: furin-like protease 1 isoform X1 [K01349; EC 3.4.21.75]
* 119605978: bleomycin hydrolase [K01372; EC 3.4.22.40]
